Organism: Phocaeicola dorei CL02T12C06. Proteins placed by automatic annotation (unreviewed entries).

Sub-pathway: isocitrate from oxaloacetate
Step 1 of 2: citrate synthase (unknown stereospecificity) (EC 2.3.3.16); citrate (Si)-synthase (EC 2.3.3.1). Genes: HMPREF1064_04899 (I9EYA7)
  oxaloacetate + acetyl-CoA + H2O = citrate + CoA + H(+) [RHEA:16845]
Step 2 of 2: aconitate hydratase (EC 4.2.1.3). Genes: HMPREF1064_04901 (I9Q8C0)
  citrate = D-threo-isocitrate [RHEA:10336]

Pathway: tricarboxylic acid cycle (carbohydrate metabolism) in Phocaeicola dorei CL02T12C06.
